A KEGG organism pathway
Organism: Methanosarcina sediminis Mfa9
Projected from a reference pathway through KEGG orthologs, so not all of it need apply to this organism.
Only part of this genome's gene assignments is listed here.

Reactions
- Coniferyl alcohol <=> Guaiacyl lignin (R02596, EC 1.11.1.21). Catalysed by catalase-peroxidase: katG (ACSAZK_01100).
- Sinapyl alcohol <=> Syringyl lignin (R03919, EC 1.11.1.21). Catalysed by catalase-peroxidase: katG.
- 5-Hydroxyconiferyl alcohol <=> 5-Hydroxy-guaiacyl lignin (R07443, EC 1.11.1.21). Catalysed by catalase-peroxidase: katG.
- 4-Coumaryl alcohol <=> p-Hydroxyphenyl lignin (R04007, EC 1.11.1.21). Catalysed by catalase-peroxidase: katG.

Name of this pathway: Phenylpropanoid biosynthesis - Methanosarcina sediminis Mfa9
KEGG pathway msds00940
Class: Metabolism > Biosynthesis of other secondary metabolites

Phenylpropanoids are a group of plant secondary metabolites derived from phenylalanine and having a wide variety of functions both as structural and signaling molecules. Phenylalanine is first converted to cinnamic acid by deamination. It is followed by hydroxylation and frequent methylation to generate coumaric acid and other acids with a phenylpropane (C6-C3) unit. Reduction of the CoA-activated carboxyl groups of these acids results in the corresponding aldehydes and alcohols. The alcohols are called monolignols, the starting compounds for biosynthesis of lignin.
